Entner-Doudoroff pathway in Bulleidia zg-1006

Genome GCF_016812035.1 (Erysipelotrichia); 1 of 1 orthologous groups present.

- Eda, 2-keto-3-deoxy-6-phosphogluconate aldolase (COG0800; EC 4.1.2.14): JOS54_RS01955 (WP_203245397.1, 67 aa), JOS54_RS04465 (WP_203244436.1, 327 aa)
  2-dehydro-3-deoxy-6-phospho-D-gluconate = D-glyceraldehyde 3-phosphate + pyruvate
